Organism: Miscanthus sinensis
Source: MapMan bin assignment (PLAZA 5.0)

Genes assigned to this bin (3):
- Misin01G001900
- Misin05G121700
- Misin06G105900

MapMan bin: Cell cycle organisation > mitosis and meiosis > metaphase to anaphase transition > Anaphase-Promoting Complex/Cyclosome (APC/C)-dependent ubiquitination > APC/C E3 ubiquitin protein ligase complex > platform subcomplex > component APC5
Identifier: 13.3.3.1.1.1.3
Parent bin: Cell cycle organisation > mitosis and meiosis > metaphase to anaphase transition > Anaphase-Promoting Complex/Cyclosome (APC/C)-dependent ubiquitination > APC/C E3 ubiquitin protein ligase complex > platform subcomplex
